MapMan bin: Vesicle trafficking > post-Golgi trafficking > vesicle tethering > Golgin-mediated tethering > golgin (GC5/TMF)
Species: Helianthus annuus
Database: MapMan bin assignment (PLAZA 5.0)
Identifier: 22.3.4.10.6
Parent bin: Vesicle trafficking > post-Golgi trafficking > vesicle tethering > Golgin-mediated tethering

Genes assigned to this bin (4):
HanXRQChr04g0096181, HanXRQChr10g0313461, HanXRQChr12g0360801, HanXRQChr16g0500841
